Cell wall organisation > cutin and suberin > cutin polyester biosynthesis > cutin synthase (DCR)
Populus trichocarpa, MapMan bin assignment (PLAZA 5.0)

Identifier: 21.9.5.3
Parent bin: Cell wall organisation > cutin and suberin > cutin polyester biosynthesis

Genes assigned to this bin (2):
- LOC7484921 (BAHD acyltransferase DCR)
- LOC7474064 (BAHD acyltransferase DCR)
